Organism: Triticum dicoccoides
Source: MapMan bin assignment (PLAZA 5.0)

Genes assigned to this bin (6):
TRIDC3AG071590, TRIDC4AG020340, TRIDC4AG060070, TRIDC5BG041190, TRIDC6AG023780, TRIDC7BG016060

MapMan bin: Photosynthesis > photophosphorylation > cytochrome b6/f complex > assembly > CCS cytochrome f/c6 maturation system (system II) > assembly factor (CcsA)
Identifier: 1.1.2.9.2.1
Parent bin: Photosynthesis > photophosphorylation > cytochrome b6/f complex > assembly > CCS cytochrome f/c6 maturation system (system II)
